Photosynthesis > photophosphorylation > photosystem II > assembly and maintenance > Psb29 protein
Arabidopsis thaliana, MapMan bin assignment (Mercator4 X4, Ensembl Plants 39)

Identifier: 1.1.1.3.11
Parent bin: Photosynthesis > photophosphorylation > photosystem II > assembly and maintenance

Genes assigned to this bin (1):
- PSB29 (photosystem II reaction center PSB29 protein)
